One subsystem of EMBL GEMs Zooshikella ganghwensis DSM 15267, a genome-scale metabolic model of Zooshikella ganghwensis DSM 15267: 16 reactions and 7 genes.
The model file names no subsystems; reactions are grouped by the subsystem or pathway that their identifiers have in BiGG, VMH, KEGG or MetaCyc, so a group may be only a fragment of its pathway.

1. Lysine oxygenase, EC 1.13.12.2
   L-Lysine + O2 => CO2 + H+ + H2O + 5-Aminopentanamide  (cytosol)

2. APENTAMAH, EC 3.5.1.30
   H2O + 5-Aminopentanamide => 5-Aminopentanoate + Ammonia  (cytosol)

3. 5-aminopentanoate:2-oxoglutarate aminotransferase, EC 2.6.1.48
   2-Oxoglutarate + 5-Aminopentanoate <=> L-Glutamate + 5-Oxopentanoate  (cytosol)

4. 2 aminoadipate transaminase, EC 2.6.1.39
   L-Glutamate + 2 Oxoadipate <=> 2-Oxoglutarate + L 2 Aminoadipate  (cytosol)

5. D Lysine2 oxoglutarate aminotransferase
   2-Oxoglutarate + D-Lysine <=> D-Glutamate + 6-Amino-2-oxohexanoate  (cytosol)

6. PPD2CSPp spontaneous cyclization reaction
   6-Amino-2-oxohexanoate <=> H2O + Delta1-Piperideine-2-carboxylate  (cytosol)

7. L PipecolateNADP 2 oxidoreductase, EC 1.5.1.21
   H+ + Nicotinamide adenine dinucleotide phosphate - reduced + Delta1-Piperideine-2-carboxylate => Nicotinamide adenine dinucleotide phosphate + L-Pipecolate  (cytosol)

8. L Pipecolateoxygen 1 6 oxidoreductase, EC 1.5.3.7
   O2 + L-Pipecolate => H+ + Hydrogen peroxide + 2,3,4,5-Tetrahydropyridine-2-carboxylate  (cytosol)

9. AAPSAS, EC 1.2.1.31, 1.4.1.18
   H+ + H2O + 2,3,4,5-Tetrahydropyridine-2-carboxylate <=> L 2 Aminoadipate 6 semialdehyde  (cytosol)

10. L-aminoadipate-semialdehyde dehydrogenase (NADH), EC 1.2.1.31
   H2O + Nicotinamide adenine dinucleotide + L 2 Aminoadipate 6 semialdehyde => 2 H+ + Nicotinamide adenine dinucleotide - reduced + L 2 Aminoadipate  (cytosol)

11. Glutarate-semialdehyde:NAD+ oxidoreductase, EC 1.2.1.20
   H2O + Nicotinamide adenine dinucleotide + 5-Oxopentanoate => 2 H+ + Nicotinamide adenine dinucleotide - reduced + Glutarate  (cytosol)
   Genes: WP_027707373.1 or WP_038289767.1 or WP_051311829.1

12. Glutaryl-CoA synthetase, EC 6.2.1.6
   ATP + Coenzyme A + Glutarate => ADP + Phosphate + Glutaryl-CoA  (cytosol)
   Genes: WP_027708728.1

13. Glutaryl-CoA dehydrogenase (citosol), EC 1.3.99.7
   Flavin adenine dinucleotide oxidized + H+ + Glutaryl-CoA => Crotonoyl-CoA + CO2 + Flavin adenine dinucleotide reduced  (cytosol)
   Genes: WP_038289549.1

14. Lysine racemase, EC 5.1.1.9
   L-Lysine <=> D-Lysine  (cytosol)

15. 2 Oxoadipatelipoamde 2 oxidoreductase decarboxylating and acceptor succinylating, EC 1.2.4.2
   H+ + 2 Oxoadipate + Lipoamide => CO2 + S-Glutaryldihydrolipoamide  (cytosol)
   Genes: WP_027708731.1

16. Glutaryl CoAdihydrolipoamide S succinyltransferase, EC 2.3.1.61
   Coenzyme A + S-Glutaryldihydrolipoamide => Dihydrolipoamide + Glutaryl-CoA  (cytosol)
   Genes: WP_027708732.1

Genes: WP_027708728.1, WP_027708732.1, WP_038289549.1, WP_027708731.1, WP_027707373.1, WP_038289767.1, WP_051311829.1

Subsystem: Lysine metabolism